Organism: Persephonella marina EX-H1, genome GCF_000021565.1 (Aquificota); 10 of 18 orthologous groups of one pathway present.

- Pgi, Glucose-6-phosphate isomerase (COG0166; EC 5.3.1.9): PERMA_RS07725 (WP_049756070.1, 448 aa)
  alpha-D-glucose 6-phosphate = beta-D-fructose 6-phosphate
- PfkA, 6-phosphofructokinase, ATP- or PPi-dependent (COG0205; EC 2.7.1.11;EC 2.7.1.90): PERMA_RS06440 (WP_012675810.1, 324 aa)
  beta-D-fructose 6-phosphate + ATP = beta-D-fructose 1,6-bisphosphate + ADP + H(+); beta-D-fructose 6-phosphate + diphosphate = beta-D-fructose 1,6-bisphosphate + phosphate + H(+)
- Fba, Fructose bisphosphate aldolase, class II (COG0191; EC 4.1.2.13): PERMA_RS01305 (WP_012676805.1, 458 aa)
  beta-D-fructose 1,6-bisphosphate = D-glyceraldehyde 3-phosphate + dihydroxyacetone phosphate
- FbaB, Fructose bisphosphate aldolase, class IA (COG1830; EC 4.1.2.13): PERMA_RS08670 (WP_012675743.1, 266 aa)
  beta-D-fructose 1,6-bisphosphate = D-glyceraldehyde 3-phosphate + dihydroxyacetone phosphate
- TpiA, Triosephosphate isomerase (COG0149; EC 5.3.1.1): PERMA_RS05205 (WP_012676854.1, 256 aa)
  D-glyceraldehyde 3-phosphate = dihydroxyacetone phosphate
- GapA, Glyceraldehyde-3-phosphate dehydrogenase (COG0057; EC 1.2.1.12): PERMA_RS02325 (WP_012676093.1, 335 aa)
  D-glyceraldehyde 3-phosphate + phosphate + NAD(+) = (2R)-3-phospho-glyceroyl phosphate + NADH + H(+)
- Pgk, 3-phosphoglycerate kinase (COG0126; EC 2.7.2.3): PERMA_RS01115 (WP_012676925.1, 398 aa)
  (2R)-3-phosphoglycerate + ATP = (2R)-3-phospho-glyceroyl phosphate + ADP
- GpmA, Phosphoglycerate mutase, BPG-dependent (COG0588; EC 5.4.2.11): PERMA_RS05210 (WP_012676132.1, 204 aa)
  (2R)-2-phosphoglycerate = (2R)-3-phosphoglycerate
- Eno, Enolase (COG0148; EC 4.2.1.11): PERMA_RS08115 (WP_012675524.1, 428 aa)
  (2R)-2-phosphoglycerate = phosphoenolpyruvate + H2O
- PykF, Pyruvate kinase (COG0469; EC 2.7.1.40): PERMA_RS00110 (WP_012675623.1, 479 aa)
  pyruvate + ATP = phosphoenolpyruvate + ADP + H(+)
Not found in this genome: Glk (COG0837), Hxk (COG5026), OxdD (COG2140), RbsK (COG0524), Pfk2 (COG4809), Fba1 (COG3588), GpmI (COG0696), ApgM (COG3635)

Pathway or system: Glycolysis.
